Menaquinone biosynthesis in Microbacterium marinum

Class: Quinol/quinone metabolism. Proteins placed by automatic annotation (unreviewed entries).

Sub-pathway: menaquinol from 1,4-dihydroxy-2-naphthoate
Step 1 of 2: 1,4-dihydroxy-2-naphthoate polyprenyltransferase (EC 2.5.1.74). Genes: menA (BKA24_002752, A0A7W7BUV6)
  an all-trans-polyprenyl diphosphate + 1,4-dihydroxy-2-naphthoate + H(+) = a 2-demethylmenaquinol + CO2 + diphosphate [RHEA:26478]
Step 2 of 2: demethylmenaquinone methyltransferase (EC 2.1.1.163). Genes: menG (BKA24_002746, A0A7W7BSJ0)
  a 2-demethylmenaquinol + S-adenosyl-L-methionine = a menaquinol + S-adenosyl-L-homocysteine + H(+) [RHEA:42640]

Not placed at a step:
Member: o-succinylbenzoate synthase (EC 4.2.1.113). Genes: menC (BKA24_002759, A0A7W7BSK3)
  (1R,6R)-6-hydroxy-2-succinyl-cyclohexa-2,4-diene-1-carboxylate = 2-succinylbenzoate + H2O [RHEA:10196]
Member: 2-succinyl-5-enolpyruvyl-6-hydroxy-3-cyclohexene-1-carboxylic-acid synthase (EC 2.2.1.9). Genes: menD (BKA24_002749, A0A7W7BSI8)
  isochorismate + 2-oxoglutarate + H(+) = 5-enolpyruvoyl-6-hydroxy-2-succinyl-cyclohex-3-ene-1-carboxylate + CO2 [RHEA:25593]
Member: 1,4-dihydroxy-2-naphthoyl-CoA synthase (EC 4.1.3.36). Genes: menB (BKA24_002754, A0A7W7FK47)
  2-succinylbenzoyl-CoA + H(+) = 1,4-dihydroxy-2-naphthoyl-CoA + H2O [RHEA:26562]
Other members. Genes: BKA24_000663 (A0A7W7BNK4)
